Transport, Inner Membrane in Sphingobium phenoxybenzoativorans SC 3
Subsystem of EMBL GEMs Sphingobium phenoxybenzoativorans SC 3, a genome-scale metabolic model of Sphingobium phenoxybenzoativorans SC 3. It holds 125 reactions and 40 genes.
The model file names no subsystems; reactions are grouped by the subsystem or pathway that their identifiers have in BiGG, VMH, KEGG or MetaCyc, so a group may be only a fragment of its pathway.

reaction | equation | compartment | EC | gene rule | PMID
2AGPE120tipp: 2-Acyl-sn-glycero-3-phosphoethanolamine (n-C12:0) transporter via facilitated diffusion (periplasm) | 2-Acyl-sn-glycero-3-phosphoethanolamine (n-C12:0) [periplasm] -> 2-Acyl-sn-glycero-3-phosphoethanolamine (n-C12:0) [cytosol] | several | - | - | -
2AGPE140tipp: 2-Acyl-sn-glycero-3-phosphoethanolamine (n-C14:0) transporter via facilitated diffusion (periplasm) | 2-Acyl-sn-glycero-3-phosphoethanolamine (n-C14:0) [periplasm] -> 2-Acyl-sn-glycero-3-phosphoethanolamine (n-C14:0) [cytosol] | several | - | - | -
2AGPE141tipp: 2-Acyl-sn-glycero-3-phosphoethanolamine (n-C14:1) transporter via facilitated diffusion (periplasm) | 2-Acyl-sn-glycero-3-phosphoethanolamine (n-C14:1) [periplasm] -> 2-Acyl-sn-glycero-3-phosphoethanolamine (n-C14:1) [cytosol] | several | - | - | -
2AGPE160tipp: 2-Acyl-sn-glycero-3-phosphoethanolamine (n-C16:0) transporter via facilitated diffusion (periplasm) | 2-Acyl-sn-glycero-3-phosphoethanolamine (n-C16:0) [periplasm] -> 2-Acyl-sn-glycero-3-phosphoethanolamine (n-C16:0) [cytosol] | several | - | - | -
2AGPE161tipp: 2-Acyl-sn-glycero-3-phosphoethanolamine (n-C16:1) transporter via facilitated diffusion (periplasm) | 2-Acyl-sn-glycero-3-phosphoethanolamine (n-C16:1) [periplasm] -> 2-Acyl-sn-glycero-3-phosphoethanolamine (n-C16:1) [cytosol] | several | - | - | -
2AGPE180tipp: 2-Acyl-sn-glycero-3-phosphoethanolamine (n-C18:0) transporter via facilitated diffusion (periplasm) | 2-Acyl-sn-glycero-3-phosphoethanolamine (n-C18:0) [periplasm] -> 2-Acyl-sn-glycero-3-phosphoethanolamine (n-C18:0) [cytosol] | several | - | - | -
2AGPE181tipp: 2-Acyl-sn-glycero-3-phosphoethanolamine (n-C18:1) transporter via facilitated diffusion (periplasm) | 2-Acyl-sn-glycero-3-phosphoethanolamine (n-C18:1) [periplasm] -> 2-Acyl-sn-glycero-3-phosphoethanolamine (n-C18:1) [cytosol] | several | - | - | -
2AGPG120tipp: 2-Acyl-sn-glycero-3-phosphoglycerol (n-C12:0) transporter via facilitated diffusion (periplasm) | 2-Acyl-sn-glycero-3-phosphoglycerol (n-C12:0) [periplasm] -> 2-Acyl-sn-glycero-3-phosphoglycerol (n-C12:0) [cytosol] | several | - | - | -
2AGPG140tipp: 2-Acyl-sn-glycero-3-phosphoglycerol (n-C14:0) transporter via facilitated diffusion (periplasm) | 2-Acyl-sn-glycero-3-phosphoglycerol (n-C14:0) [periplasm] -> 2-Acyl-sn-glycero-3-phosphoglycerol (n-C14:0) [cytosol] | several | - | - | -
2AGPG141tipp: 2-Acyl-sn-glycero-3-phosphoglycerol (n-C14:1) transporter via facilitated diffusion (periplasm) | 2-Acyl-sn-glycero-3-phosphoglycerol (n-C14:1) [periplasm] -> 2-Acyl-sn-glycero-3-phosphoglycerol (n-C14:1) [cytosol] | several | - | - | -
2AGPG160tipp: 2-Acyl-sn-glycero-3-phosphoglycerol (n-C16:0) transporter via facilitated diffusion (periplasm) | 2-Acyl-sn-glycero-3-phosphoglycerol (n-C16:0) [periplasm] -> 2-Acyl-sn-glycero-3-phosphoglycerol (n-C16:0) [cytosol] | several | - | - | -
2AGPG161tipp: 2-Acyl-sn-glycero-3-phosphoglycerol (n-C16:1) transporter via facilitated diffusion (periplasm) | 2-Acyl-sn-glycero-3-phosphoglycerol (n-C16:1) [periplasm] -> 2-Acyl-sn-glycero-3-phosphoglycerol (n-C16:1) [cytosol] | several | - | - | -
2AGPG180tipp: 2-Acyl-sn-glycero-3-phosphoglycerol (n-C18:0) transporter via facilitated diffusion (periplasm) | 2-Acyl-sn-glycero-3-phosphoglycerol (n-C18:0) [periplasm] -> 2-Acyl-sn-glycero-3-phosphoglycerol (n-C18:0) [cytosol] | several | - | - | -
2AGPG181tipp: 2-Acyl-sn-glycero-3-phosphoglycerol (n-C18:1) transporter via facilitated diffusion (periplasm) | 2-Acyl-sn-glycero-3-phosphoglycerol (n-C18:1) [periplasm] -> 2-Acyl-sn-glycero-3-phosphoglycerol (n-C18:1) [cytosol] | several | - | - | -
3MBt2pp: H+/Isovalerate symport (periplasm) | H+ [periplasm] + 3-Methylbutanoic acid [periplasm] -> H+ [cytosol] + 3-Methylbutanoic acid [cytosol] | several | - | - | -
3OXOADPt_pp: 3OXOADPt LPAREN pp RPAREN | H+ [periplasm] + 3-Oxoadipate [periplasm] <-> H+ [cytosol] + 3-Oxoadipate [cytosol] | several | - | WP_070153699.1 | -
4HOXPACt2pp: 4 hydroxyphenylacetate transport in via proton symport periplasm | H+ [periplasm] + 4-Hydroxyphenylacetate [periplasm] -> H+ [cytosol] + 4-Hydroxyphenylacetate [cytosol] | several | - | WP_070152120.1 or WP_083276661.1 | -
ACt2rpp: Acetate reversible transport via proton symport (periplasm) | Acetate [periplasm] + H+ [periplasm] <-> Acetate [cytosol] + H+ [cytosol] | several | - | WP_070151506.1 | -
ACt4pp: Na+/Acetate symport (periplasm) | Acetate [periplasm] + Sodium [periplasm] <-> Acetate [cytosol] + Sodium [cytosol] | several | - | WP_070154924.1 | -
ADEt2rpp: Adenine transport via proton symport (reversible) (periplasm) | Adenine [periplasm] + H+ [periplasm] <-> Adenine [cytosol] + H+ [cytosol] | several | - | WP_070156160.1 | -
AKGt2rpp: 2-oxoglutarate reversible transport via symport (periplasm) | 2-Oxoglutarate [periplasm] + H+ [periplasm] <-> 2-Oxoglutarate [cytosol] + H+ [cytosol] | several | - | WP_070152184.1 or WP_070153699.1 | -
ALAALAabcpp: D-alanyl-D-alanine (DalaDala) transport via ABC system (periplasm) | ATP [cytosol] + H2O [cytosol] + D-Alanyl-D-alanine [periplasm] -> ADP [cytosol] + D-Alanyl-D-alanine [cytosol] + H+ [cytosol] + Phosphate [cytosol] | several | - | - | -
ARGAGMt7pp: Arginine/agmatine antiport (periplasm) | Agmatine [cytosol] + L-Arginine [periplasm] <-> L-Arginine [cytosol] + Agmatine [periplasm] | several | - | WP_070151717.1 | -
ASO3t4pp: Arsenite transporter via sodium antiport (periplasm) | Arsenite [cytosol] + Sodium [periplasm] -> Sodium [cytosol] + Arsenite [periplasm] | several | - | WP_030090581.1 | -
ASPt2_2pp: Aspartate transport via proton symport (2 H) (periplasm) | L-Aspartate [periplasm] + 2 H+ [periplasm] -> L-Aspartate [cytosol] + 2 H+ [cytosol] | several | - | WP_070151506.1 | -
ASPt2pp: L-aspartate transport in via proton symport (periplasm) | L-Aspartate [periplasm] + H+ [periplasm] -> L-Aspartate [cytosol] + H+ [cytosol] | several | - | WP_070153052.1 | -
BUTSO3abcpp: Butanesulfonate transport via ABC system (periplasm) | ATP [cytosol] + H2O [cytosol] + Butanesulfonate [periplasm] -> ADP [cytosol] + Butanesulfonate [cytosol] + H+ [cytosol] + Phosphate [cytosol] | several | - | - | -
BZALCt2pp: Benzyl alcohol transport in via proton symport (periplasm) | H+ [periplasm] + Benzyl alcohol [periplasm] -> H+ [cytosol] + Benzyl alcohol [cytosol] | several | - | - | -
BZt1pp: Benzoate transport in via proton symport (periplasm) | H+ [periplasm] + Benzoate [periplasm] -> H+ [cytosol] + Benzoate [cytosol] | several | - | WP_070151506.1 or WP_070157133.1 | -
CA2abcpp: Calcium transport via ABC system (periplasm) | ATP [cytosol] + H2O [cytosol] + Calcium [periplasm] -> ADP [cytosol] + Calcium [cytosol] + H+ [cytosol] + Phosphate [cytosol] | several | 3.6.3.8 | WP_031291852.1 | -
CD2t4pp: Cadmium (Cd+2) transport out via proton antiport (periplasm) | Cadmium [cytosol] + H+ [periplasm] + Potassium [periplasm] -> H+ [cytosol] + Potassium [cytosol] + Cadmium [periplasm] | several | - | WP_004212878.1 and WP_013039111.1 and WP_070154232.1 and WP_070157648.1 | -
CO2tpp: CO2 transporter via diffusion (periplasm) | CO2 [periplasm] <-> CO2 [cytosol] | several | - | none (spontaneous) | -
COBALTt4pp: Cobalt transport out via proton antiporter (periplasm) | Co2+ [cytosol] + H+ [periplasm] + Potassium [periplasm] -> H+ [cytosol] + Potassium [cytosol] + Co2+ [periplasm] | several | - | WP_004212878.1 and WP_013039111.1 and WP_070154232.1 and WP_070157648.1 | -
CRNDt2rpp: D-carnitine outward transport (H+ antiport) | D-Carnitine [periplasm] + H+ [periplasm] <-> D-Carnitine [cytosol] + H+ [cytosol] | several | - | WP_070153381.1 | -
CRNt2rpp: L-carnitine outward transport (H+ antiport) | L-Carnitine [periplasm] + H+ [periplasm] <-> L-Carnitine [cytosol] + H+ [cytosol] | several | - | WP_070153381.1 | -
DALAt2pp: D-alanine transport in via proton symport (periplasm) | D-Alanine [periplasm] + H+ [periplasm] -> D-Alanine [cytosol] + H+ [cytosol] | several | - | - | -
ETOHtrpp: Ethanol reversible transport via diffusion (periplasm) | Ethanol [periplasm] <-> Ethanol [cytosol] | several | - | none (spontaneous) | -
FACOAL40It2pp: Fatty-acid--CoA ligase (isobutanoate transport via vectoral Co-A coupling) | ATP [cytosol] + CoA [cytosol] + H+ [periplasm] + Isobutyrate [periplasm] -> AMP [cytosol] + H+ [cytosol] + Diphosphate [cytosol] + Isobutyryl-CoA [cytosol] | several | - | WP_070151130.1 | -
FACOAL40t2pp: Fatty-acid--CoA ligase (butanoate transport via vectoral Co-A coupling) | ATP [cytosol] + CoA [cytosol] + Butyrate (n-C4:0) [periplasm] + H+ [periplasm] -> AMP [cytosol] + Butanoyl-CoA [cytosol] + H+ [cytosol] + Diphosphate [cytosol] | several | - | WP_070151130.1 | -
FACOAL50It2pp: Fatty-acid--CoA ligase (isovalerate transport via vectoral Co-A coupling) | ATP [cytosol] + CoA [cytosol] + H+ [periplasm] + 3-Methylbutanoic acid [periplasm] -> AMP [cytosol] + H+ [cytosol] + Diphosphate [cytosol] + Isovaleryl-CoA [cytosol] | several | - | WP_070151130.1 | -
FE3Gabcpp: Iron (III) transport via ABC system (GTP) (periplasm) | GTP [cytosol] + H2O [cytosol] + Fe3+ [periplasm] -> Fe3+ [cytosol] + GDP [cytosol] + H+ [cytosol] + Phosphate [cytosol] | several | - | WP_070153428.1 | -
FEENTERtpp: Enterochelin transport (secretion) | Enterochelin [cytosol] + H+ [periplasm] -> H+ [cytosol] + Enterochelin [periplasm] | several | - | WP_070156604.1 | -
FUMt2_2pp: Fumarate transport via proton symport (2 H) (periplasm) | Fumarate [periplasm] + 2 H+ [periplasm] -> Fumarate [cytosol] + 2 H+ [cytosol] | several | - | WP_070151506.1 | -
G3PEabcpp: Sn-glycerol-3-phosphoethanolamine transport via ABC system (periplasm) | ATP [cytosol] + H2O [cytosol] + Sn-Glycero-3-phosphoethanolamine [periplasm] -> ADP [cytosol] + Sn-Glycero-3-phosphoethanolamine [cytosol] + H+ [cytosol] + Phosphate [cytosol] | several | - | - | -
GALURt2rpp: D-galacturonate transport via proton symport, reversible (periplasm) | D-Galacturonate [periplasm] + H+ [periplasm] <-> D-Galacturonate [cytosol] + H+ [cytosol] | several | - | WP_070158027.1 | -
GLCURt2rpp: D-glucuronate transport via proton symport, reversible (periplasm) | D-Glucuronate [periplasm] + H+ [periplasm] <-> D-Glucuronate [cytosol] + H+ [cytosol] | several | - | WP_070158027.1 | -
GLUt2rpp: L-glutamate transport via proton symport, reversible (periplasm) | L-Glutamate [periplasm] + H+ [periplasm] <-> L-Glutamate [cytosol] + H+ [cytosol] | several | - | WP_070153052.1 | -
GLYC3Pabcpp: Sn-Glycerol 3-phosphate transport via ABC system (periplasm) | ATP [cytosol] + H2O [cytosol] + Glycerol 3-phosphate [periplasm] -> ADP [cytosol] + Glycerol 3-phosphate [cytosol] + H+ [cytosol] + Phosphate [cytosol] | several | 3.6.3.20 | - | -
GLYC3Pt6pp: Glycerol-3-phosphate : phosphate antiporter (periplasm) | Phosphate [cytosol] + Glycerol 3-phosphate [periplasm] -> Glycerol 3-phosphate [cytosol] + Phosphate [periplasm] | several | - | - | -
GLYCLTt2rpp: Glycolate transport via proton symport, reversible (periplasm) | Glycolate [periplasm] + H+ [periplasm] <-> Glycolate [cytosol] + H+ [cytosol] | several | - | - | -
GLYCLTt4pp: Glycolate transport via sodium symport (periplasm) | Glycolate [periplasm] + Sodium [periplasm] -> Glycolate [cytosol] + Sodium [cytosol] | several | - | WP_070154924.1 | -
GLYCtpp: Glycerol transport via channel (periplasm) | Glycerol [cytosol] <-> Glycerol [periplasm] | several | - | none (spontaneous) | -
H2Otpp: H2O transport via diffusion (periplasm) | H2O [periplasm] <-> H2O [cytosol] | several | - | none (spontaneous) | -
HEXt2rpp: Hexanoate transport via proton symport, reversible (periplasm) | H+ [periplasm] + Hexanoate (n-C6:0) [periplasm] <-> H+ [cytosol] + Hexanoate (n-C6:0) [cytosol] | several | - | - | -
HOMt2pp: L-homoserineserine efflux via proton symport | L-Homoserine [cytosol] + H+ [periplasm] -> H+ [cytosol] + L-Homoserine [periplasm] | several | - | WP_070157041.1 | -
LALADGLUtpp: L-alanyl-D-glutamate transport in via proton symport (periplasm) | L-alanine-D-glutamate [periplasm] + H+ [periplasm] -> L-alanine-D-glutamate [cytosol] + H+ [cytosol] | several | - | WP_070156663.1 | -
LALALGLUtpp: L-alanyl-L-glutamate transport in via proton symport (periplasm) | L-alanine-L-glutamate [periplasm] + H+ [periplasm] -> L-alanine-L-glutamate [cytosol] + H+ [cytosol] | several | - | WP_070156663.1 | -
LCTSt3ipp: Lactose transport via proton aniport (periplasm) | Lactose [cytosol] + H+ [periplasm] -> H+ [cytosol] + Lactose [periplasm] | several | - | WP_070157050.1 | -
LYSt3pp: L-lysine transport out via proton antiport (cytoplasm to periplasm) | L-Lysine [cytosol] + H+ [periplasm] -> H+ [cytosol] + L-Lysine [periplasm] | several | - | WP_070151766.1 | -
MALDt2_2pp: D-Malate transport via proton symport (2 H) (periplasm) | 2 H+ [periplasm] + D-Malate [periplasm] -> 2 H+ [cytosol] + D-Malate [cytosol] | several | - | WP_070151506.1 | -
MALt2_2pp: Malate transport via proton symport (2 H) (periplasm) | 2 H+ [periplasm] + L-Malate [periplasm] -> 2 H+ [cytosol] + L-Malate [cytosol] | several | - | WP_070151506.1 | -
MELIBt3ipp: Melibiose transport in via antiport (periplasm) | Melibiose [cytosol] + H+ [periplasm] -> H+ [cytosol] + Melibiose [periplasm] | several | - | WP_070157050.1 | -
MEOHtrpp: Methanol reversible transport via diffusion (periplasm) | Methanol [periplasm] <-> Methanol [cytosol] | several | - | none (spontaneous) | -
MSO3abcpp: Methanesulfonate transport via ABC system (periplasm) | ATP [cytosol] + H2O [cytosol] + Methanesulfonate [periplasm] -> ADP [cytosol] + H+ [cytosol] + Methanesulfonate [cytosol] + Phosphate [cytosol] | several | - | - | -
M_XYLtpp: XYLtpp | M-Xylene [periplasm] <-> M-Xylene [cytosol] | several | - | - | -
NI2t4pp: Nickel transport out via antiport (periplasm) | Nickel [cytosol] + H+ [periplasm] + Potassium [periplasm] -> H+ [cytosol] + Potassium [cytosol] + Nickel [periplasm] | several | - | WP_004212878.1 and WP_013039111.1 and WP_070154232.1 and WP_070157648.1 | -
OAAt2_2pp: Oxaloacetate transport via proton symport 2 H  periplasm | 2 H+ [periplasm] + Oxaloacetate [periplasm] -> 2 H+ [cytosol] + Oxaloacetate [cytosol] | several | - | WP_070151506.1 or WP_070157041.1 | -
OROTt2_2pp: Orotate transport via proton symport (2 H) (periplasm) | 2 H+ [periplasm] + Orotate [periplasm] -> 2 H+ [cytosol] + Orotate [cytosol] | several | - | WP_070151506.1 | -
OXFOt4pp: Oxalate:Formate antiporter (periplasm) | Formate [cytosol] + Oxalate [periplasm] <-> Oxalate [cytosol] + Formate [periplasm] | several | - | - | -
PA120abcpp: Phosphatidate transport via ABC system (n-C12:0, periplasm) | ATP [cytosol] + H2O [cytosol] + 1,2-didodecanoyl-sn-glycerol 3-phosphate [cytosol] -> ADP [cytosol] + H+ [cytosol] + Phosphate [cytosol] + 1,2-didodecanoyl-sn-glycerol 3-phosphate [periplasm] | several | - | WP_070154363.1 or WP_070156278.1 or WP_083276905.1 | -
PA140abcpp: Phosphatidate transport via ABC system (n-C14:0, periplasm) | ATP [cytosol] + H2O [cytosol] + 1,2-ditetradecanoyl-sn-glycerol 3-phosphate [cytosol] -> ADP [cytosol] + H+ [cytosol] + Phosphate [cytosol] + 1,2-ditetradecanoyl-sn-glycerol 3-phosphate [periplasm] | several | - | WP_070154363.1 or WP_070156278.1 or WP_083276905.1 | -
PA141abcpp: Phosphatidate transport via ABC system (n-C14:1, periplasm) | ATP [cytosol] + H2O [cytosol] + 1,2-ditetradec-7-enoyl-sn-glycerol 3-phosphate [cytosol] -> ADP [cytosol] + H+ [cytosol] + Phosphate [cytosol] + 1,2-ditetradec-7-enoyl-sn-glycerol 3-phosphate [periplasm] | several | - | WP_070154363.1 or WP_070156278.1 or WP_083276905.1 | -
PA160abcpp: Phosphatidate transport via ABC system (n-C16:0, periplasm) | ATP [cytosol] + H2O [cytosol] + 1,2-dihexadecanoyl-sn-glycerol 3-phosphate [cytosol] -> ADP [cytosol] + H+ [cytosol] + Phosphate [cytosol] + 1,2-dihexadecanoyl-sn-glycerol 3-phosphate [periplasm] | several | - | WP_070154363.1 or WP_070156278.1 or WP_083276905.1 | -
PA161abcpp: Phosphatidate transport via ABC system (n-C16:1, periplasm) | ATP [cytosol] + H2O [cytosol] + 1,2-dihexadec-9-enoyl-sn-glycerol 3-phosphate [cytosol] -> ADP [cytosol] + H+ [cytosol] + Phosphate [cytosol] + 1,2-dihexadec-9-enoyl-sn-glycerol 3-phosphate [periplasm] | several | - | WP_070154363.1 or WP_070156278.1 or WP_083276905.1 | -
PA180abcpp: Phosphatidate transport via ABC system (n-C18:0, periplasm) | ATP [cytosol] + H2O [cytosol] + 1,2-dioctadecanoyl-sn-glycerol 3-phosphate [cytosol] -> ADP [cytosol] + H+ [cytosol] + Phosphate [cytosol] + 1,2-dioctadecanoyl-sn-glycerol 3-phosphate [periplasm] | several | - | WP_070154363.1 or WP_070156278.1 or WP_083276905.1 | -
PA181abcpp: Phosphatidate transport via ABC system (n-C18:1, periplasm) | ATP [cytosol] + H2O [cytosol] + 1,2-dioctadec-11-enoyl-sn-glycerol 3-phosphate [cytosol] -> ADP [cytosol] + H+ [cytosol] + Phosphate [cytosol] + 1,2-dioctadec-11-enoyl-sn-glycerol 3-phosphate [periplasm] | several | - | WP_070154363.1 or WP_070156278.1 or WP_083276905.1 | -
PACt3: Phenylacetic acid transport via sodium symport MSF | Sodium [periplasm] + Phenylacetic acid [periplasm] <-> Sodium [cytosol] + Phenylacetic acid [cytosol] | several | - | WP_070154924.1 | -
PE120abcpp: Phosphatidylethanolamine transport via ABC system (n-C12:0, periplasm) | ATP [cytosol] + H2O [cytosol] + Phosphatidylethanolamine (didodecanoyl, n-C12:0) [cytosol] -> ADP [cytosol] + H+ [cytosol] + Phosphate [cytosol] + Phosphatidylethanolamine (didodecanoyl, n-C12:0) [periplasm] | several | - | WP_070154363.1 or WP_070156278.1 or WP_083276905.1 | -
PE140abcpp: Phosphatidylethanolamine transport via ABC system (n-C14:0, periplasm) | ATP [cytosol] + H2O [cytosol] + Phosphatidylethanolamine (ditetradecanoyl, n-C14:0) [cytosol] -> ADP [cytosol] + H+ [cytosol] + Phosphate [cytosol] + Phosphatidylethanolamine (ditetradecanoyl, n-C14:0) [periplasm] | several | - | WP_070154363.1 or WP_070156278.1 or WP_083276905.1 | -
PE141abcpp: Phosphatidylethanolamine transport via ABC system (n-C14:1, periplasm) | ATP [cytosol] + H2O [cytosol] + Phosphatidylethanolamine (ditetradec-7-enoyl, n-C14:1) [cytosol] -> ADP [cytosol] + H+ [cytosol] + Phosphate [cytosol] + Phosphatidylethanolamine (ditetradec-7-enoyl, n-C14:1) [periplasm] | several | - | WP_070154363.1 or WP_070156278.1 or WP_083276905.1 | -
PE160abcpp: Phosphatidylethanolamine transport via ABC system (n-C16:0, periplasm) | ATP [cytosol] + H2O [cytosol] + Phosphatidylethanolamine (dihexadecanoyl, n-C16:0) [cytosol] -> ADP [cytosol] + H+ [cytosol] + Phosphate [cytosol] + Phosphatidylethanolamine (dihexadecanoyl, n-C16:0) [periplasm] | several | - | WP_070154363.1 or WP_070156278.1 or WP_083276905.1 | -
PE161abcpp: Phosphatidylethanolamine transport via ABC system (n-C16:1, periplasm) | ATP [cytosol] + H2O [cytosol] + Phosphatidylethanolamine (dihexadec-9enoyl, n-C16:1) [cytosol] -> ADP [cytosol] + H+ [cytosol] + Phosphate [cytosol] + Phosphatidylethanolamine (dihexadec-9enoyl, n-C16:1) [periplasm] | several | - | WP_070154363.1 or WP_070156278.1 or WP_083276905.1 | -
PE180abcpp: Phosphatidylethanolamine transport via ABC system (n-C18:0, periplasm) | ATP [cytosol] + H2O [cytosol] + Phosphatidylethanolamine (dioctadecanoyl, n-C18:0) [cytosol] -> ADP [cytosol] + H+ [cytosol] + Phosphate [cytosol] + Phosphatidylethanolamine (dioctadecanoyl, n-C18:0) [periplasm] | several | - | WP_070154363.1 or WP_070156278.1 or WP_083276905.1 | -
PE181abcpp: Phosphatidylethanolamine transport via ABC system (n-C18:1, periplasm) | ATP [cytosol] + H2O [cytosol] + Phosphatidylethanolamine (dioctadec-11-enoyl, n-C18:1) [cytosol] -> ADP [cytosol] + H+ [cytosol] + Phosphate [cytosol] + Phosphatidylethanolamine (dioctadec-11-enoyl, n-C18:1) [periplasm] | several | - | WP_070154363.1 or WP_070156278.1 or WP_083276905.1 | -
PG120abcpp: Phosphatidylglycerol transport via ABC system (n-C12:0, periplasm) | ATP [cytosol] + H2O [cytosol] + Phosphatidylglycerol (didodecanoyl, n-C12:0) [cytosol] -> ADP [cytosol] + H+ [cytosol] + Phosphate [cytosol] + Phosphatidylglycerol (didodecanoyl, n-C12:0) [periplasm] | several | - | WP_070154363.1 or WP_070156278.1 or WP_083276905.1 | -
PG140abcpp: Phosphatidylglycerol transport via ABC system (n-C14:0, periplasm) | ATP [cytosol] + H2O [cytosol] + Phosphatidylglycerol (ditetradecanoyl, n-C14:0) [cytosol] -> ADP [cytosol] + H+ [cytosol] + Phosphate [cytosol] + Phosphatidylglycerol (ditetradecanoyl, n-C14:0) [periplasm] | several | - | WP_070154363.1 or WP_070156278.1 or WP_083276905.1 | -
PG141abcpp: Phosphatidylglycerol transport via ABC system (n-C14:1, periplasm) | ATP [cytosol] + H2O [cytosol] + Phosphatidylglycerol (ditetradec-7-enoyl, n-C14:1) [cytosol] -> ADP [cytosol] + H+ [cytosol] + Phosphate [cytosol] + Phosphatidylglycerol (ditetradec-7-enoyl, n-C14:1) [periplasm] | several | - | WP_070154363.1 or WP_070156278.1 or WP_083276905.1 | -
PG160abcpp: Phosphatidylglycerol transport via ABC system (n-C16:0, periplasm) | ATP [cytosol] + H2O [cytosol] + Phosphatidylglycerol (dihexadecanoyl, n-C16:0) [cytosol] -> ADP [cytosol] + H+ [cytosol] + Phosphate [cytosol] + Phosphatidylglycerol (dihexadecanoyl, n-C16:0) [periplasm] | several | - | WP_070154363.1 or WP_070156278.1 or WP_083276905.1 | -
PG161abcpp: Phosphatidylglycerol transport via ABC system (n-C16:1, periplasm) | ATP [cytosol] + H2O [cytosol] + Phosphatidylglycerol (dihexadec-9-enoyl, n-C16:1) [cytosol] -> ADP [cytosol] + H+ [cytosol] + Phosphate [cytosol] + Phosphatidylglycerol (dihexadec-9-enoyl, n-C16:1) [periplasm] | several | - | WP_070154363.1 or WP_070156278.1 or WP_083276905.1 | -
PG180abcpp: Phosphatidylglycerol transport via ABC system (n-C18:0, periplasm) | ATP [cytosol] + H2O [cytosol] + Phosphatidylglycerol (dioctadecanoyl, n-C18:0) [cytosol] -> ADP [cytosol] + H+ [cytosol] + Phosphate [cytosol] + Phosphatidylglycerol (dioctadecanoyl, n-C18:0) [periplasm] | several | - | WP_070154363.1 or WP_070156278.1 or WP_083276905.1 | -
PG181abcpp: Phosphatidylglycerol transport via ABC system (n-C18:1, periplasm) | ATP [cytosol] + H2O [cytosol] + Phosphatidylglycerol (dioctadec-11-enoyl, n-C18:1) [cytosol] -> ADP [cytosol] + H+ [cytosol] + Phosphate [cytosol] + Phosphatidylglycerol (dioctadec-11-enoyl, n-C18:1) [periplasm] | several | - | WP_070154363.1 or WP_070156278.1 or WP_083276905.1 | -
PGP120abcpp: Phosphatidylglycerophosphate transport via ABC system (n-C12:0, periplasm) | ATP [cytosol] + H2O [cytosol] + Phosphatidylglycerophosphate (didodecanoyl, n-C12:0) [cytosol] -> ADP [cytosol] + H+ [cytosol] + Phosphate [cytosol] + Phosphatidylglycerophosphate (didodecanoyl, n-C12:0) [periplasm] | several | - | WP_070154363.1 or WP_070156278.1 or WP_083276905.1 | -
PGP140abcpp: Phosphatidylglycerophosphate transport via ABC system (n-C14:0, periplasm) | ATP [cytosol] + H2O [cytosol] + Phosphatidylglycerophosphate (ditetradecanoyl, n-C14:0) [cytosol] -> ADP [cytosol] + H+ [cytosol] + Phosphate [cytosol] + Phosphatidylglycerophosphate (ditetradecanoyl, n-C14:0) [periplasm] | several | - | WP_070154363.1 or WP_070156278.1 or WP_083276905.1 | -
PGP141abcpp: Phosphatidylglycerophosphate transport via ABC system (n-C14:1, periplasm) | ATP [cytosol] + H2O [cytosol] + Phosphatidylglycerophosphate (ditetradec-7-enoyl, n-C14:1) [cytosol] -> ADP [cytosol] + H+ [cytosol] + Phosphate [cytosol] + Phosphatidylglycerophosphate (ditetradec-7-enoyl, n-C14:1) [periplasm] | several | - | WP_070154363.1 or WP_070156278.1 or WP_083276905.1 | -
PGP160abcpp: Phosphatidylglycerophosphate transport via ABC system (n-C16:0, periplasm) | ATP [cytosol] + H2O [cytosol] + Phosphatidylglycerophosphate (dihexadecanoyl, n-C16:0) [cytosol] -> ADP [cytosol] + H+ [cytosol] + Phosphate [cytosol] + Phosphatidylglycerophosphate (dihexadecanoyl, n-C16:0) [periplasm] | several | - | WP_070154363.1 or WP_070156278.1 or WP_083276905.1 | -
PGP161abcpp: Phosphatidylglycerophosphate transport via ABC system (n-C16:1, periplasm) | ATP [cytosol] + H2O [cytosol] + Phosphatidylglycerophosphate (dihexadec-9-enoyl, n-C16:1) [cytosol] -> ADP [cytosol] + H+ [cytosol] + Phosphate [cytosol] + Phosphatidylglycerophosphate (dihexadec-9-enoyl, n-C16:1) [periplasm] | several | - | WP_070154363.1 or WP_070156278.1 or WP_083276905.1 | -
PGP180abcpp: Phosphatidylglycerophosphate transport via ABC system (n-C18:0, periplasm) | ATP [cytosol] + H2O [cytosol] + Phosphatidylglycerophosphate (dioctadecanoyl, n-C18:0) [cytosol] -> ADP [cytosol] + H+ [cytosol] + Phosphate [cytosol] + Phosphatidylglycerophosphate (dioctadecanoyl, n-C18:0) [periplasm] | several | - | WP_070154363.1 or WP_070156278.1 or WP_083276905.1 | -
PGP181abcpp: Phosphatidylglycerophosphate transport via ABC system (n-C18:1, periplasm) | ATP [cytosol] + H2O [cytosol] + Phosphatidylglycerophosphate (dioctadec-11-enoyl, n-C18:1) [cytosol] -> ADP [cytosol] + H+ [cytosol] + Phosphate [cytosol] + Phosphatidylglycerophosphate (dioctadec-11-enoyl, n-C18:1) [periplasm] | several | - | WP_070154363.1 or WP_070156278.1 or WP_083276905.1 | -
PPA_1pp: Inorganic diphosphatase (one proton translocation) (periplasm) | H2O [cytosol] + Diphosphate [cytosol] -> 2 Phosphate [cytosol] + H+ [periplasm] | several | 3.6.1.1 | WP_070152964.1 | -
PPAt4pp: Na+/Propionate symporter (periplasm) | Sodium [periplasm] + Propionate (n-C3:0) [periplasm] -> Sodium [cytosol] + Propionate (n-C3:0) [cytosol] | several | - | - | -
PROGLYabcpp: L-Prolinylglycine (Pro-Gly) transport via ABC system (periplasm) | ATP [cytosol] + H2O [cytosol] + L-Prolinylglycine [periplasm] -> ADP [cytosol] + H+ [cytosol] + Phosphate [cytosol] + L-Prolinylglycine [cytosol] | several | - | - | -
PROt2rpp: L-proline reversible transport via proton symport (periplasm) | H+ [periplasm] + L-Proline [periplasm] <-> H+ [cytosol] + L-Proline [cytosol] | several | - | WP_070153381.1 | -
PTRCabcpp: Putrescine transport via ABC system (periplasm) | ATP [cytosol] + H2O [cytosol] + Putrescine [periplasm] -> ADP [cytosol] + H+ [cytosol] + Phosphate [cytosol] + Putrescine [cytosol] | several | 3.6.3.31 | WP_070151740.1 | -
P_XYLtpp: P XYLtpp | P-methyltoluene [periplasm] <-> P-methyltoluene [cytosol] | several | - | - | -
SKMt2pp: Shikimate transport in via proton symport (periplasm) | H+ [periplasm] + Shikimate [periplasm] -> H+ [cytosol] + Shikimate [cytosol] | several | - | WP_070153381.1 or WP_083276929.1 | -
SUCCt2_2pp: Succinate transport via proton symport (2 H) (periplasm) | 2 H+ [periplasm] + Succinate [periplasm] -> 2 H+ [cytosol] + Succinate [cytosol] | several | - | WP_070151506.1 | -
TAURabcpp: Taurine transport via ABC system (periplasm) | ATP [cytosol] + H2O [cytosol] + Taurine [periplasm] -> ADP [cytosol] + H+ [cytosol] + Phosphate [cytosol] + Taurine [cytosol] | several | 3.6.3.36 | - | -
UHBZ1t_pp: UHBZ1t LPAREN pp RPAREN | H+ [periplasm] + 4-Hydroxybenzoate [periplasm] <-> 4-Hydroxybenzoate [cytosol] + H+ [cytosol] | several | - | WP_070157138.1 | -
VANKpp: Vanillateproton symport transport | H+ [periplasm] + Vanillate [periplasm] <-> H+ [cytosol] + Vanillate [cytosol] | several | - | WP_070154756.1 | -
VNLNpp: Vanillinproton symport transport | H+ [periplasm] + Vanillin [periplasm] <-> H+ [cytosol] + Vanillin [cytosol] | several | - | WP_070154756.1 | -
ZN2t4pp: Zinc transport out via antiport (periplasm) | Zinc [cytosol] + H+ [periplasm] + Potassium [periplasm] -> H+ [cytosol] + Potassium [cytosol] + Zinc [periplasm] | several | - | WP_004212878.1 and WP_013039111.1 and WP_070154232.1 and WP_070157648.1 | -
ARBt2rpp: L-arabinose transport via proton symport (periplasm) | L-Arabinose [periplasm] + H+ [periplasm] <-> L-Arabinose [cytosol] + H+ [cytosol] | several | - | - | -
ARBt3ipp: L-arabinose transport via proton antiport (periplasm) | L-Arabinose [cytosol] + H+ [periplasm] -> H+ [cytosol] + L-Arabinose [periplasm] | several | - | WP_070157050.1 | -
ASO4rt2rpp: Arsenate reversible transport via symport (periplasm) | H+ [periplasm] + Arsenate [periplasm] <-> Arsenate [cytosol] + H+ [cytosol] | several | - | WP_070156759.1 | -
ASO4t4pp: Arsenate transporter via sodium antiport (periplasm) | Arsenate [cytosol] + Sodium [periplasm] -> Sodium [cytosol] + Arsenate [periplasm] | several | - | WP_030090581.1 | -
CYSabcpp: L-cysteine uptake via ABC system (periplasm) | ATP [cytosol] + H2O [cytosol] + L-Cysteine [periplasm] -> ADP [cytosol] + L-Cysteine [cytosol] + H+ [cytosol] + Phosphate [cytosol] | several | 3.6.3.21 | - | -
CYStpp: L-cysteine export via facilitated transport | L-Cysteine [cytosol] -> L-Cysteine [periplasm] | several | - | WP_070156858.1 | -
DARBt2rpp: D-arabinose transport via proton symport (periplasm) | H+ [periplasm] + D Arabinose [periplasm] -> H+ [cytosol] + D Arabinose [cytosol] | several | - | - | -
DARBt3ipp: D-arabinose transport via proton antiport (periplasm) | H+ [periplasm] + D Arabinose [cytosol] -> H+ [cytosol] + D Arabinose [periplasm] | several | - | WP_070157050.1 or WP_083276620.1 | -
FE2Gabcpp: Iron (II) transport via ABC system (GTP) (periplasm) | GTP [cytosol] + H2O [cytosol] + Fe2+ [periplasm] -> Fe2+ [cytosol] + GDP [cytosol] + H+ [cytosol] + Phosphate [cytosol] | several | - | WP_070153428.1 | -
FE2t4pp: Iron(II) transport out via antiport (periplasm) | Fe2+ [cytosol] + H+ [periplasm] + Potassium [periplasm] -> H+ [cytosol] + Potassium [cytosol] + Fe2+ [periplasm] | several | - | WP_004212878.1 and WP_013039111.1 and WP_070154232.1 and WP_070157648.1 | -
INDOLEt2pp: Indole transport via proton symport, irreversible (periplasm) | H+ [cytosol] + Indole [cytosol] -> H+ [periplasm] + Indole [periplasm] | several | - | WP_070154804.1 or WP_070157662.1 or (WP_070157660.1 and WP_070157662.1) or (WP_070156978.1 and WP_070157660.1 and WP_070157662.1) | -
INDOLEt2rpp: Indole transport via proton symport, reversible (periplasm) | H+ [periplasm] + Indole [periplasm] <-> H+ [cytosol] + Indole [cytosol] | several | - | - | -
THRt2pp: L-threonine efflux transport via proton antiport (periplasm) | L-Threonine [cytosol] + H+ [periplasm] -> H+ [cytosol] + L-Threonine [periplasm] | several | - | WP_070157041.1 | -
THRt2rpp: L-threonine reversible transport via proton symport (periplasm) | H+ [periplasm] + L-Threonine [periplasm] <-> H+ [cytosol] + L-Threonine [cytosol] | several | - | - | -